Organism: Altererythrobacter lutimaris. Proteins placed by automatic annotation (unreviewed entries).

Other members. Genes: cobA (HUO12_07160, A0A850H616), HUO12_07065 (A0A850HCJ8)

Pathway: siroheme biosynthesis (porphyrin-containing compound metabolism) in Altererythrobacter lutimaris.
